Colanic Acid Building Blocks Biosynthesis (SMP0443252)

Organism: Escherichia coli (strain SE11)
Category: Metabolite Pathway / Metabolic
Propagated by homology from SMP0000967

Description:
The colonic acid building blocks biosynthesis starts with a Beta-D-Glucose undergoing a transport reaction mediated by a glucose PTS permease. The permease phosphorylates the Beta-D-Glucose, producing a Beta-D-Glucose 6-phosphate. This compound can either change to an Alpha-D-Glucose 6-phosphate spontaneously or into a fructose 6-phosphate through a glucose-6-phosphate isomerase. The latter compound can also be present in E.coli through the interaction of D-fructose and a mannose PTS permease which phosphorylate the D-fructose. Fructose 6-phosphate interacts in a reversible reaction with mannose-6-phosphate isomerase in order to produce a Alpha-D-mannose 6-phosphate. This compound can also be present in E.coli through the interaction of Alpha-D-mannose and a mannose PTS permease which phosphorylates the alpha-D-mannose. Alpha-D-mannose 6-phosphate interacts in a reversible reaction with a phosphomannomutase to produce a alpha-D-mannose 1-phosphate. This compound in turn with a hydrogen ion and gtp undergoes a reaction with a mannose-1-phosphate guanylyltransferase, releasing a pyrophosphate and producing a guanosine diphosphate mannose. Guanosine diphosphate mannose interacts with gdp-mannose 4,6-dehydratase releasing a water, and gdp-4-dehydro-6-deoxy-D-mannose. This compound in turn with hydrogen ion and NADPH interact with GDP-L-fucose synthase releasing NADP and producing a GDP-L-fucose. The Alpha-D-Glucose 6-phosphate interacts in a reversible reaction with phosphoglucomutase-1 to produce a alpha-D-glucose 1-phosphate. This in turn with UTP and hydrogen ion interact with UTP--glucose-1-phosphate uridyleltransferase releasing a pyrophosphate and UDP-glucose. UDP-glucose can either interact with galactose-1-phosphate uridylyltransferase to produce a UDP-galactose or in turn with NAD and water interact with UDP-glucose 6-dehydrogenase releasing a NADH and a hydrogen ion and producing a UDP-glucuronate. GDP-L-fucose, UDP-glucose, UDP-galactose and UDP-glucuronate are sugars that need to be activated in the form of nucleotide sugar prior to their assembly into colanic acid, also known as M antigen. Colanic acid is an extracellular polysaccharide which has been linked to a cluster of 19 genes(wca).

Genes in the diagram:
glmM, ECSE_1687, ECSE_4071, ECSE_0750, ECSE_2316, ECSE_1379, wecC, ffh, yciU, murF, ECSE_2706, ECSE_3419, ECSE_3418, ECSE_3417, ECSE_0740, ECSE_2708

Compounds and other labels in the diagram:
D-Fructose; Fructose 6-phosphate; GDP-4-Dehydro-6-deoxy-D-mannose; GDP-L-fucose; Glucose 6-phosphate; Guanosine diphosphate mannose; Guanosine triphosphate; Hydrogen Ion; NAD; NADH; NADP; NADPH; Pyrophosphate; Uridine diphosphategalactose; Uridine diphosphate glucose; Uridine diphosphate glucuronic acid; Uridine triphosphate; Water; α-D-glucose-1-phosphate; α-D-mannose; α-D-mannose 1-phosphate; α-D-Mannose 6-phosphate; β-D-Glucose; β-D-Glucose 6-phosphate

Reactions among these elements:
1. β-D-Glucose 6-phosphate => Glucose 6-phosphate